Regulon: Manes.03G098000 targets (part 1 of 2)
Species: Manihot esculenta
Database: PlantRegMap
Method: promoter scan with the factor's binding motif, no further support

Genes with the motif in their promoter (2026):
Manes.01G004400, Manes.01G005000, Manes.01G005100, Manes.01G008500, Manes.01G010400, Manes.01G011600, Manes.01G012800, Manes.01G013300, Manes.01G013500, Manes.01G015200, Manes.01G015400, Manes.01G017900, Manes.01G018000, Manes.01G018100, Manes.01G020000, Manes.01G020100, Manes.01G020500, Manes.01G021400, Manes.01G021500, Manes.01G022300, Manes.01G025400, Manes.01G027100, Manes.01G028100, Manes.01G028900, Manes.01G029400,
Manes.01G029700, Manes.01G030000, Manes.01G031300, Manes.01G031700, Manes.01G033400, Manes.01G036600, Manes.01G036700, Manes.01G037300, Manes.01G038300, Manes.01G039000, Manes.01G040200, Manes.01G040800, Manes.01G042700, Manes.01G044800, Manes.01G046700, Manes.01G048300, Manes.01G051400, Manes.01G051500, Manes.01G053600, Manes.01G057300, Manes.01G058600, Manes.01G059000, Manes.01G061800, Manes.01G063900, Manes.01G066800,
Manes.01G067600, Manes.01G068200, Manes.01G069300, Manes.01G070600, Manes.01G071100, Manes.01G071400, Manes.01G071500, Manes.01G073400, Manes.01G075900, Manes.01G080200, Manes.01G080600, Manes.01G084700, Manes.01G085900, Manes.01G088100, Manes.01G088300, Manes.01G089600, Manes.01G089700, Manes.01G092000, Manes.01G093100, Manes.01G093400, Manes.01G095100, Manes.01G095200, Manes.01G095400, Manes.01G097600, Manes.01G099900,
Manes.01G111800, Manes.01G113100, Manes.01G113200, Manes.01G116000, Manes.01G116100, Manes.01G116800, Manes.01G117200, Manes.01G118200, Manes.01G129000, Manes.01G131800, Manes.01G132000, Manes.01G133200, Manes.01G134100, Manes.01G137300, Manes.01G137400, Manes.01G140200, Manes.01G140900, Manes.01G141500, Manes.01G141700, Manes.01G142000, Manes.01G143100, Manes.01G146400, Manes.01G146900, Manes.01G147900, Manes.01G150900,
Manes.01G151300, Manes.01G152100, Manes.01G153800, Manes.01G154900, Manes.01G157900, Manes.01G161500, Manes.01G162800, Manes.01G162900, Manes.01G163300, Manes.01G164000, Manes.01G164100, Manes.01G164300, Manes.01G165800, Manes.01G167900, Manes.01G170800, Manes.01G173100, Manes.01G174900, Manes.01G175200, Manes.01G177900, Manes.01G178100, Manes.01G178200, Manes.01G180100, Manes.01G180600, Manes.01G181300, Manes.01G182300,
Manes.01G184400, Manes.01G184500, Manes.01G185000, Manes.01G186900, Manes.01G187700, Manes.01G189000, Manes.01G189200, Manes.01G189400, Manes.01G192000, Manes.01G192200, Manes.01G192400, Manes.01G192500, Manes.01G192600, Manes.01G193400, Manes.01G195600, Manes.01G196200, Manes.01G198300, Manes.01G201100, Manes.01G201800, Manes.01G202300, Manes.01G202500, Manes.01G203400, Manes.01G203600, Manes.01G204000, Manes.01G207200,
Manes.01G208300, Manes.01G209100, Manes.01G210600, Manes.01G210700, Manes.01G210800, Manes.01G212400, Manes.01G214300, Manes.01G215500, Manes.01G215600, Manes.01G215900, Manes.01G216700, Manes.01G216900, Manes.01G217500, Manes.01G217800, Manes.01G219800, Manes.01G219900, Manes.01G223100, Manes.01G223400, Manes.01G224200, Manes.01G225200, Manes.01G227300, Manes.01G227500, Manes.01G227900, Manes.01G228300, Manes.01G228700,
Manes.01G229300, Manes.01G232100, Manes.01G233300, Manes.01G233600, Manes.01G234200, Manes.01G234900, Manes.01G239500, Manes.01G239800, Manes.01G240400, Manes.01G240700, Manes.01G241400, Manes.01G243200, Manes.01G243600, Manes.01G244200, Manes.01G246500, Manes.01G246800, Manes.01G247400, Manes.01G248500, Manes.01G249000, Manes.01G251000, Manes.01G252200, Manes.01G252400, Manes.01G255200, Manes.01G255700, Manes.01G259400,
Manes.01G260300, Manes.01G260400, Manes.01G263700, Manes.01G267900, Manes.01G268100, Manes.01G272900, Manes.01G273500, Manes.02G002900, Manes.02G003300, Manes.02G008900, Manes.02G009900, Manes.02G011000, Manes.02G012700, Manes.02G017400, Manes.02G024800, Manes.02G024900, Manes.02G025500, Manes.02G026700, Manes.02G027200, Manes.02G028200, Manes.02G036400, Manes.02G041200, Manes.02G041700, Manes.02G047100, Manes.02G050100,
Manes.02G056300, Manes.02G057800, Manes.02G059700, Manes.02G061400, Manes.02G062800, Manes.02G067100, Manes.02G067300, Manes.02G069200, Manes.02G069500, Manes.02G070500, Manes.02G071700, Manes.02G073100, Manes.02G073900, Manes.02G075900, Manes.02G076000, Manes.02G076600, Manes.02G080100, Manes.02G081400, Manes.02G082400, Manes.02G083900, Manes.02G086000, Manes.02G087100, Manes.02G090000, Manes.02G090900, Manes.02G091000,
Manes.02G091100, Manes.02G092000, Manes.02G092200, Manes.02G092800, Manes.02G093100, Manes.02G093400, Manes.02G095200, Manes.02G096400, Manes.02G096500, Manes.02G097000, Manes.02G099300, Manes.02G099900, Manes.02G100700, Manes.02G113100, Manes.02G115400, Manes.02G115900, Manes.02G116000, Manes.02G117700, Manes.02G118300, Manes.02G120300, Manes.02G123100, Manes.02G126000, Manes.02G130200, Manes.02G131800, Manes.02G132100,
Manes.02G137700, Manes.02G138800, Manes.02G141500, Manes.02G141900, Manes.02G144100, Manes.02G147700, Manes.02G152300, Manes.02G154800, Manes.02G155000, Manes.02G159000, Manes.02G159900, Manes.02G161800, Manes.02G161900, Manes.02G163800, Manes.02G164800, Manes.02G166400, Manes.02G166900, Manes.02G168900, Manes.02G169500, Manes.02G170200, Manes.02G171300, Manes.02G171600, Manes.02G171900, Manes.02G173600, Manes.02G178600,
Manes.02G181000, Manes.02G184100, Manes.02G186800, Manes.02G187600, Manes.02G188300, Manes.02G188600, Manes.02G189100, Manes.02G192700, Manes.02G193400, Manes.02G193600, Manes.02G194100, Manes.02G194700, Manes.02G195800, Manes.02G198000, Manes.02G198400, Manes.02G199800, Manes.02G200400, Manes.02G201300, Manes.02G209000, Manes.02G209900, Manes.02G212400, Manes.02G213000, Manes.02G214000, Manes.02G216700, Manes.02G218800,
Manes.02G219800, Manes.02G223500, Manes.02G226700, Manes.03G000100, Manes.03G000200, Manes.03G003200, Manes.03G003900, Manes.03G004000, Manes.03G005600, Manes.03G010800, Manes.03G012700, Manes.03G015600, Manes.03G015700, Manes.03G015900, Manes.03G016500, Manes.03G018100, Manes.03G020000, Manes.03G020800, Manes.03G022000, Manes.03G022400, Manes.03G023800, Manes.03G025100, Manes.03G026700, Manes.03G028400, Manes.03G029000,
Manes.03G030700, Manes.03G031800, Manes.03G032000, Manes.03G032800, Manes.03G032900, Manes.03G033800, Manes.03G035400, Manes.03G036000, Manes.03G037400, Manes.03G037800, Manes.03G039700, Manes.03G040500, Manes.03G040600, Manes.03G040900, Manes.03G041600, Manes.03G042500, Manes.03G042700, Manes.03G043600, Manes.03G050900, Manes.03G055000, Manes.03G055900, Manes.03G057500, Manes.03G058700, Manes.03G059200, Manes.03G061800,
Manes.03G062600, Manes.03G063100, Manes.03G064500, Manes.03G071900, Manes.03G073100, Manes.03G073700, Manes.03G074700, Manes.03G075000, Manes.03G075700, Manes.03G079600, Manes.03G080500, Manes.03G081100, Manes.03G083900, Manes.03G085700, Manes.03G086300, Manes.03G086800, Manes.03G095600, Manes.03G095700, Manes.03G097400, Manes.03G098000, Manes.03G098900, Manes.03G099600, Manes.03G101500, Manes.03G103500, Manes.03G104200,
Manes.03G104300, Manes.03G104600, Manes.03G105000, Manes.03G105100, Manes.03G105400, Manes.03G107400, Manes.03G108200, Manes.03G108300, Manes.03G108800, Manes.03G110700, Manes.03G110900, Manes.03G113100, Manes.03G113400, Manes.03G116100, Manes.03G116700, Manes.03G117600, Manes.03G117800, Manes.03G121500, Manes.03G123600, Manes.03G124100, Manes.03G127400, Manes.03G130100, Manes.03G131900, Manes.03G133400, Manes.03G133800,
Manes.03G134600, Manes.03G136000, Manes.03G137500, Manes.03G139100, Manes.03G140200, Manes.03G140500, Manes.03G141200, Manes.03G141500, Manes.03G141800, Manes.03G142600, Manes.03G142900, Manes.03G144200, Manes.03G148100, Manes.03G149200, Manes.03G151500, Manes.03G152100, Manes.03G154600, Manes.03G154700, Manes.03G155300, Manes.03G155400, Manes.03G156600, Manes.03G156800, Manes.03G157300, Manes.03G157700, Manes.03G158100,
Manes.03G159000, Manes.03G160200, Manes.03G161800, Manes.03G161900, Manes.03G162000, Manes.03G164500, Manes.03G165200, Manes.03G170300, Manes.03G172400, Manes.03G173500, Manes.03G175500, Manes.03G176100, Manes.03G180000, Manes.03G181300, Manes.03G181400, Manes.03G187900, Manes.03G188100, Manes.03G189500, Manes.03G190700, Manes.03G190800, Manes.03G191700, Manes.03G195200, Manes.03G197900, Manes.03G200300, Manes.03G202700,
Manes.03G203400, Manes.03G210400, Manes.03G212100, Manes.04G001800, Manes.04G002300, Manes.04G004900, Manes.04G008700, Manes.04G010100, Manes.04G012100, Manes.04G019000, Manes.04G023500, Manes.04G025100, Manes.04G025400, Manes.04G027000, Manes.04G028900, Manes.04G036900, Manes.04G038100, Manes.04G040600, Manes.04G040800, Manes.04G041700, Manes.04G041800, Manes.04G044700, Manes.04G047600, Manes.04G049800, Manes.04G049900,
Manes.04G051000, Manes.04G051500, Manes.04G054100, Manes.04G055500, Manes.04G058600, Manes.04G059200, Manes.04G060100, Manes.04G060300, Manes.04G061200, Manes.04G064700, Manes.04G065000, Manes.04G067000, Manes.04G068100, Manes.04G072600, Manes.04G073000, Manes.04G076900, Manes.04G077300, Manes.04G078300, Manes.04G078700, Manes.04G083900, Manes.04G087600, Manes.04G094400, Manes.04G095900, Manes.04G096400, Manes.04G100200,
Manes.04G100700, Manes.04G106900, Manes.04G109800, Manes.04G110600, Manes.04G111400, Manes.04G112200, Manes.04G116700, Manes.04G116800, Manes.04G121000, Manes.04G123500, Manes.04G123800, Manes.04G125800, Manes.04G126700, Manes.04G127200, Manes.04G129000, Manes.04G129800, Manes.04G130300, Manes.04G135200, Manes.04G135800, Manes.04G138200, Manes.04G142500, Manes.04G142600, Manes.04G143400, Manes.04G144100, Manes.04G144200,
Manes.04G146600, Manes.04G153900, Manes.04G156200, Manes.04G156300, Manes.04G156600, Manes.04G157500, Manes.04G157600, Manes.04G159400, Manes.04G159700, Manes.04G163700, Manes.04G165700, Manes.04G166100, Manes.05G000900, Manes.05G001800, Manes.05G002500, Manes.05G002800, Manes.05G003100, Manes.05G003300, Manes.05G005100, Manes.05G006300, Manes.05G007100, Manes.05G009500, Manes.05G010400, Manes.05G011200, Manes.05G011600,
Manes.05G013900, Manes.05G016300, Manes.05G020500, Manes.05G021000, Manes.05G021300, Manes.05G022300, Manes.05G022500, Manes.05G024300, Manes.05G024600, Manes.05G025000, Manes.05G025800, Manes.05G029000, Manes.05G031000, Manes.05G034000, Manes.05G038300, Manes.05G038500, Manes.05G041000, Manes.05G043400, Manes.05G046000, Manes.05G049400, Manes.05G049500, Manes.05G049900, Manes.05G050300, Manes.05G052200, Manes.05G052500,
Manes.05G053700, Manes.05G053900, Manes.05G054900, Manes.05G056800, Manes.05G057500, Manes.05G059100, Manes.05G060400, Manes.05G061800, Manes.05G063400, Manes.05G063900, Manes.05G065100, Manes.05G067500, Manes.05G068400, Manes.05G068800, Manes.05G071100, Manes.05G073000, Manes.05G074200, Manes.05G074400, Manes.05G074500, Manes.05G081200, Manes.05G082200, Manes.05G082400, Manes.05G082500, Manes.05G084000, Manes.05G084900,
Manes.05G087400, Manes.05G088000, Manes.05G089500, Manes.05G090300, Manes.05G090700, Manes.05G091000, Manes.05G093200, Manes.05G095400, Manes.05G101200, Manes.05G101700, Manes.05G103400, Manes.05G103500, Manes.05G105300, Manes.05G105600, Manes.05G108300, Manes.05G110000, Manes.05G110600, Manes.05G113100, Manes.05G114100, Manes.05G116400, Manes.05G117200, Manes.05G117600, Manes.05G120100, Manes.05G124600, Manes.05G127200,
Manes.05G127900, Manes.05G128400, Manes.05G130000, Manes.05G130100, Manes.05G130400, Manes.05G136200, Manes.05G136600, Manes.05G140300, Manes.05G140400, Manes.05G141100, Manes.05G142800, Manes.05G142900, Manes.05G143100, Manes.05G143500, Manes.05G144600, Manes.05G146700, Manes.05G147800, Manes.05G149600, Manes.05G149800, Manes.05G151400, Manes.05G153800, Manes.05G154600, Manes.05G154700, Manes.05G158700, Manes.05G159000,
Manes.05G159400, Manes.05G161300, Manes.05G161500, Manes.05G163300, Manes.05G163600, Manes.05G164800, Manes.05G166600, Manes.05G167100, Manes.05G167600, Manes.05G167700, Manes.05G169900, Manes.05G171700, Manes.05G176900, Manes.05G177200, Manes.05G178200, Manes.05G178300, Manes.05G179800, Manes.05G180600, Manes.05G180900, Manes.05G181900, Manes.05G183300, Manes.05G185600, Manes.05G186300, Manes.05G190100, Manes.05G190600,
Manes.05G194100, Manes.05G195300, Manes.05G196300, Manes.05G197400, Manes.05G197800, Manes.05G200300, Manes.05G201000, Manes.05G202300, Manes.05G203700, Manes.05G204400, Manes.06G001500, Manes.06G003200, Manes.06G003800, Manes.06G014900, Manes.06G016300, Manes.06G016900, Manes.06G019000, Manes.06G019200, Manes.06G020700, Manes.06G021900, Manes.06G025500, Manes.06G028600, Manes.06G030400, Manes.06G030500, Manes.06G031000,
Manes.06G033200, Manes.06G033600, Manes.06G035100, Manes.06G035200, Manes.06G035300, Manes.06G035600, Manes.06G041500, Manes.06G043100, Manes.06G043800, Manes.06G046100, Manes.06G052400, Manes.06G053300, Manes.06G054100, Manes.06G055500, Manes.06G056500, Manes.06G056600, Manes.06G057300, Manes.06G057500, Manes.06G060400, Manes.06G062100, Manes.06G062700, Manes.06G065500, Manes.06G067900, Manes.06G070600, Manes.06G071000,
Manes.06G071700, Manes.06G073400, Manes.06G074200, Manes.06G076800, Manes.06G078800, Manes.06G079900, Manes.06G080400, Manes.06G080500, Manes.06G084200, Manes.06G089600, Manes.06G089700, Manes.06G090200, Manes.06G090800, Manes.06G091200, Manes.06G091900, Manes.06G094100, Manes.06G094300, Manes.06G099400, Manes.06G102200, Manes.06G102300, Manes.06G102600, Manes.06G103100, Manes.06G109000, Manes.06G110900, Manes.06G115800,
Manes.06G116500, Manes.06G117500, Manes.06G118400, Manes.06G119200, Manes.06G120400, Manes.06G120900, Manes.06G124100, Manes.06G127100, Manes.06G128300, Manes.06G128400, Manes.06G128500, Manes.06G130000, Manes.06G131000, Manes.06G134200, Manes.06G135000, Manes.06G137100, Manes.06G138700, Manes.06G139300, Manes.06G143200, Manes.06G145600, Manes.06G151300, Manes.06G151500, Manes.06G151800, Manes.06G152500, Manes.06G152600,
Manes.06G155000, Manes.06G156700, Manes.06G157100, Manes.06G160600, Manes.06G161300, Manes.06G163300, Manes.06G164100, Manes.06G164200, Manes.06G164400, Manes.06G165100, Manes.06G166500, Manes.06G166600, Manes.06G168800, Manes.06G169300, Manes.06G169500, Manes.06G172400, Manes.06G172500, Manes.06G174200, Manes.06G174800, Manes.06G175700, Manes.07G002600, Manes.07G007100, Manes.07G007700, Manes.07G010100, Manes.07G010900,
Manes.07G011100, Manes.07G011800, Manes.07G018600, Manes.07G021400, Manes.07G023400, Manes.07G024000, Manes.07G026700, Manes.07G028700, Manes.07G030200, Manes.07G030400, Manes.07G031500, Manes.07G031700, Manes.07G038300, Manes.07G042000, Manes.07G042300, Manes.07G043400, Manes.07G044100, Manes.07G047200, Manes.07G049900, Manes.07G051500, Manes.07G051800, Manes.07G052900, Manes.07G055200, Manes.07G056700, Manes.07G057400,
Manes.07G060000, Manes.07G064700, Manes.07G065100, Manes.07G066200, Manes.07G069100, Manes.07G071200, Manes.07G073000, Manes.07G074600, Manes.07G075300, Manes.07G077200, Manes.07G078200, Manes.07G078700, Manes.07G079300, Manes.07G080900, Manes.07G089900, Manes.07G090900, Manes.07G093400, Manes.07G093900, Manes.07G094800, Manes.07G095100, Manes.07G097200, Manes.07G097500, Manes.07G099600, Manes.07G099800, Manes.07G101400,
Manes.07G102200, Manes.07G105700, Manes.07G111000, Manes.07G111300, Manes.07G114200, Manes.07G114400, Manes.07G114800, Manes.07G115300, Manes.07G115600, Manes.07G119600, Manes.07G123100, Manes.07G125500, Manes.07G132400, Manes.07G132900, Manes.07G134200, Manes.07G135600, Manes.07G137600, Manes.07G144000, Manes.08G000500, Manes.08G001800, Manes.08G001900, Manes.08G004300, Manes.08G005100, Manes.08G005200, Manes.08G006900,
Manes.08G009200, Manes.08G010000, Manes.08G012000, Manes.08G013300, Manes.08G015400, Manes.08G015800, Manes.08G016700, Manes.08G016800, Manes.08G018900, Manes.08G020000, Manes.08G022600, Manes.08G023900, Manes.08G026600, Manes.08G027500, Manes.08G034100, Manes.08G035600, Manes.08G036300, Manes.08G038100, Manes.08G039600, Manes.08G041800, Manes.08G041900, Manes.08G042900, Manes.08G043800, Manes.08G044100, Manes.08G044300,
Manes.08G044800, Manes.08G051400, Manes.08G053300, Manes.08G053700, Manes.08G058900, Manes.08G059000, Manes.08G059200, Manes.08G059700, Manes.08G061700, Manes.08G063500, Manes.08G065800, Manes.08G071800, Manes.08G072700, Manes.08G079400, Manes.08G080400, Manes.08G081100, Manes.08G082300, Manes.08G082600, Manes.08G086300, Manes.08G088400, Manes.08G089500, Manes.08G089900, Manes.08G090500, Manes.08G097900, Manes.08G098800,
Manes.08G104700, Manes.08G105100, Manes.08G105200, Manes.08G105400, Manes.08G106200, Manes.08G107800, Manes.08G108400, Manes.08G110700, Manes.08G111300, Manes.08G120500, Manes.08G123700, Manes.08G126400, Manes.08G127300, Manes.08G129200, Manes.08G130200, Manes.08G130500, Manes.08G131900, Manes.08G134000, Manes.08G138600, Manes.08G138700, Manes.08G140300, Manes.08G141800, Manes.08G143100, Manes.08G143400, Manes.08G143700,
Manes.08G144300, Manes.08G145600, Manes.08G146300, Manes.08G146400, Manes.08G149000, Manes.08G150500, Manes.08G151000, Manes.08G151300, Manes.08G152000, Manes.08G154000, Manes.08G155800, Manes.08G156600, Manes.08G158100, Manes.08G158600, Manes.08G158700, Manes.08G159600, Manes.08G160300, Manes.08G160800, Manes.08G162900, Manes.08G165100, Manes.08G165600, Manes.08G166500, Manes.08G168600, Manes.08G169700, Manes.08G173500,
Manes.09G002200, Manes.09G006900, Manes.09G007800, Manes.09G008300, Manes.09G009000, Manes.09G009900, Manes.09G010900, Manes.09G018300, Manes.09G021600, Manes.09G023600, Manes.09G025000, Manes.09G025300, Manes.09G025400, Manes.09G027300, Manes.09G027400, Manes.09G029200, Manes.09G029800, Manes.09G031200, Manes.09G031800, Manes.09G032500, Manes.09G033300, Manes.09G035700, Manes.09G036100, Manes.09G037200, Manes.09G038100
